Organism: Roseateles oligotrophus. Proteins placed by automatic annotation (unreviewed entries).

Sub-pathway: UDP-alpha-D-glucuronate from UDP-alpha-D-glucose
Step 1 of 1: UDP-glucose 6-dehydrogenase (EC 1.1.1.22). Genes: HNP55_000783 (A0A840L7T6)
  UDP-alpha-D-glucose + 2 NAD(+) + H2O = UDP-alpha-D-glucuronate + 2 NADH + 3 H(+) [RHEA:23596]

Pathway: UDP-alpha-D-glucuronate biosynthesis (nucleotide-sugar biosynthesis) in Roseateles oligotrophus.
